ATP6V0E1: predicted functional interactions
Reactome functional interaction network. Organism: Homo sapiens.

- ATP6V0E1 has a predicted functional interaction (classifier score) with RNASEK (0.90).